Pathway: O-Antigen nucleotide sugar biosynthesis - Thermococcus nautili
KEGG pathway tnu00541
Organism: Thermococcus nautili (Prokaryotes > Archaea > Methanobacteriota > Thermococcus)
The steps and any description are KEGG's general ones. This genome's genes are matched to them by orthology.
Class: Metabolism > Glycan biosynthesis and metabolism

## dTDP-L-Rha biosynthesis, Glc-1P => dTDP-L-Rha (module M00793, complete in this genome)
(1) D-Glucose 1-phosphate => dTDP-glucose. dTTP + D-Glucose 1-phosphate <=> Diphosphate + dTDP-glucose (R02328, EC 2.7.7.24). Catalysed by glucose-1-phosphate thymidylyltransferase: BD01_1484; UDP-N-acetylglucosamine diphosphorylase / glucose-1-phosphate thymidylyltransferase / UDP-N-acetylgalactosamine diphosphorylase / glucosamine-1-phosphate N-acetyltransferase / galactosamine-1-phosphate N-acetyltransferase: BD01_0352.
(2) dTDP-glucose => dTDP-4-oxo-6-deoxy-D-glucose. dTDP-glucose <=> dTDP-4-oxo-6-deoxy-D-glucose + H2O (R06513, EC 4.2.1.46). Catalysed by dTDP-glucose 4,6-dehydratase: BD01_1485.
(3) dTDP-4-oxo-6-deoxy-D-glucose <=> dTDP-4-dehydro-beta-L-rhamnose (R06514, EC 5.1.3.13). Catalysed by dTDP-4-dehydrorhamnose 3,5-epimerase: BD01_1486.
(4) dTDP-4-dehydro-beta-L-rhamnose => dTDP-L-rhamnose. dTDP-L-rhamnose + NADP+ <=> dTDP-4-dehydro-beta-L-rhamnose + NADPH + H+ (R02777, EC 1.1.1.133). Catalysed by dTDP-4-dehydrorhamnose reductase: BD01_1487.

## UDP-ManNAcA biosynthesis, UDP-GlcNAc => UDP-ManNAcA (module M01014, complete in this genome)
(1) UDP-N-acetyl-alpha-D-glucosamine <=> UDP-N-acetyl-D-mannosamine (R00420, EC 5.1.3.14). Catalysed by UDP-N-acetylglucosamine 2-epimerase (non-hydrolysing): BD01_0405.
(2) UDP-N-acetyl-D-mannosamine => UDP-N-acetyl-D-mannosaminouronate. UDP-N-acetyl-D-mannosamine + 2 NAD+ + H2O <=> UDP-N-acetyl-D-mannosaminouronate + 2 NADH + 2 H+ (R03317, EC 1.1.1.336). Catalysed by UDP-N-acetyl-D-mannosaminuronic acid dehydrogenase: BD01_0406.

## Further reactions
  UDP-glucose => UDP-glucuronate. UDP-glucose + H2O + 2 NAD+ <=> UDP-glucuronate + 2 NADH + 2 H+ (R00286, EC 1.1.1.22). Catalysed by UDPglucose 6-dehydrogenase: BD01_1333, BD01_1481.
  GDP-mannose => GDP-4-dehydro-6-deoxy-D-mannose. GDP-mannose <=> GDP-4-dehydro-6-deoxy-D-mannose + H2O (R00888, EC 4.2.1.47). Catalysed by GDPmannose 4,6-dehydratase: BD01_1488.
  D-Mannose 1-phosphate <=> GDP-mannose. GTP + D-Mannose 1-phosphate <=> Diphosphate + GDP-mannose (R00885, EC 2.7.7.13). Catalysed by mannose-1-phosphate guanylyltransferase: BD01_0025, BD01_0768; mannose-1-phosphate guanylyltransferase / mannose-6-phosphate isomerase: BD01_0154.
  D-Glucose 1-phosphate <=> UDP-glucose. UTP + D-Glucose 1-phosphate <=> Diphosphate + UDP-glucose (R00289, EC 2.7.7.9). Catalysed by UTP--glucose-1-phosphate uridylyltransferase: BD01_1331, BD01_1482.
  N-Acetyl-alpha-D-glucosamine 1-phosphate => UDP-N-acetyl-alpha-D-glucosamine. UTP + N-Acetyl-alpha-D-glucosamine 1-phosphate <=> Diphosphate + UDP-N-acetyl-alpha-D-glucosamine (R00416, EC 2.7.7.23). Catalysed by UDP-N-acetylglucosamine diphosphorylase / glucose-1-phosphate thymidylyltransferase / UDP-N-acetylgalactosamine diphosphorylase / glucosamine-1-phosphate N-acetyltransferase / galactosamine-1-phosphate N-acetyltransferase: BD01_0352.

## Modules complete in this genome
  dTDP-L-Rha biosynthesis, Glc-1P => dTDP-L-Rha (M00793)
  UDP-ManNAcA biosynthesis, UDP-GlcNAc => UDP-ManNAcA (M01014)
